One subsystem of EMBL GEMs Oceanobacillus rekensis PT 11, a genome-scale metabolic model of Oceanobacillus rekensis PT 11: 5 reactions and 5 genes.
The model file names no subsystems; reactions are grouped by the subsystem or pathway that their identifiers have in BiGG, VMH, KEGG or MetaCyc, so a group may be only a fragment of its pathway.

reaction | equation | compartment | EC | gene rule | PMID
4 hydroxyphenylacetate 3 monooxygenase FADH2 | FADH2 + O2 + 4-Hydroxyphenylacetate => FAD + H2O + 3-4-Dihydroxyphenylacetate | cytosol | 1.14.14.9 | WP_087974905.1 | -
3 4 dihydroxyphenylacetate 2 3 dioxygenase | O2 + 3-4-Dihydroxyphenylacetate => H+ + 2-Hydroxy-5-carboxymethylmuconate-Semialdehyde | cytosol | 1.13.11.15 | - | -
4 carboxy 2 hydroxymuconate 6 semialdehyde dehydrogenase | H2O + NAD+ + 2-Hydroxy-5-carboxymethylmuconate-Semialdehyde => 2 H+ + NADH + 5-Carboxymethyl-2-hydroxymuconate | cytosol | 1.2.1.60 | WP_087974915.1 | -
4 hydroxyphenylacetate 3 monooxygenase nadh | H+ + NADH + O2 + 4-Hydroxyphenylacetate => H2O + NAD+ + 3-4-Dihydroxyphenylacetate | cytosol | 1.14.14.9 | WP_087974595.1 or WP_087974905.1 or (WP_087974595.1 and WP_087974905.1) | -
5 carboxy 2 oxohept 3 enedioate decarboxylation | H+ + 5-Carboxy-2-oxohept-3-enedioate => CO2 + 2-Hydroxyhepta-2-4-dienedioate | cytosol | - | WP_087973170.1 or WP_087974590.1 | -

Genes: WP_087974905.1, WP_087974915.1, WP_087974595.1, WP_087973170.1, WP_087974590.1

Subsystem: 4 hydroxyphenylacetate catabolism